Glyoxylate and dicarboxylate metabolism - Chlorobium limicola
KEGG pathway cli00630
Organism: Chlorobium limicola (Prokaryotes > Bacteria > Chlorobiota > Chlorobium)
Projected from a reference pathway through KEGG orthologs, so not all of it need apply to this organism.
Class: Metabolism > Carbohydrate metabolism

Glyoxylate cycle (module M00012, partly present)
1) Acetyl-CoA + Oxaloacetate <=> Citrate. Citrate + CoA <=> Acetyl-CoA + H2O + Oxaloacetate (R00351, EC 2.3.3.1). Catalysed by citrate synthase: Clim_2042.
2) Citrate <=> cis-Aconitate. Citrate <=> cis-Aconitate + H2O (R01325, EC 4.2.1.3). Catalysed by aconitate hydratase: Clim_2436; aconitate hydratase 2 / 2-methylisocitrate dehydratase: Clim_0515.
3) cis-Aconitate <=> Isocitrate. Isocitrate <=> cis-Aconitate + H2O (R01900, EC 4.2.1.3). Catalysed by aconitate hydratase: Clim_2436; aconitate hydratase 2 / 2-methylisocitrate dehydratase: Clim_0515.
4) Isocitrate => Glyoxylate. Reaction R00479. No gene is listed for this step.
5) Acetyl-CoA + Glyoxylate => (S)-Malate. Reaction R00472 or R00473 then R10612. No gene is listed for this step.
6) (S)-Malate <=> Oxaloacetate. (S)-Malate + NAD+ <=> Oxaloacetate + NADH + H+ (R00342, EC 1.1.1.37). Catalysed by malate dehydrogenase: Clim_1713.

Propanoyl-CoA metabolism, propanoyl-CoA => succinyl-CoA (module M00741, partly present)
1) Propanoyl-CoA => (S)-Methylmalonyl-CoA. ATP + Propanoyl-CoA + HCO3- <=> ADP + Orthophosphate + (S)-Methylmalonyl-CoA (R01859, EC 6.4.1.3). Catalysed by propionyl-CoA carboxylase alpha subunit: Clim_1375.
2) (S)-Methylmalonyl-CoA => (R)-Methylmalonyl-CoA. (R)-Methylmalonyl-CoA <=> (S)-Methylmalonyl-CoA (R02765, EC 5.1.99.1). Catalysed by methylmalonyl-CoA/ethylmalonyl-CoA epimerase: Clim_0871.
3) (R)-Methylmalonyl-CoA <=> Succinyl-CoA (R00833, EC 5.4.99.2). Catalysed by methylmalonyl-CoA mutase: Clim_0868, Clim_0869.

Further reactions
(2S)-Ethylmalonyl-CoA <=> (2R)-Ethylmalonyl-CoA (R09979, EC 5.1.99.1). Catalysed by methylmalonyl-CoA/ethylmalonyl-CoA epimerase: Clim_0871.
D-Ribulose 1,5-bisphosphate => 2-Phosphoglycolate + 3-Phospho-D-glycerate. D-Ribulose 1,5-bisphosphate + Oxygen <=> 3-Phospho-D-glycerate + 2-Phosphoglycolate (R03140, EC 4.1.1.39). Catalysed by ribulose-bisphosphate carboxylase large chain: Clim_1970.
2-Phosphoglycolate => Glycolate. 2-Phosphoglycolate + H2O <=> Glycolate + Orthophosphate (R01334, EC 3.1.3.18). Catalysed by phosphoglycolate phosphatase: Clim_0824, Clim_1752, Clim_1987.
Glycine => L-Serine. 5,10-Methylenetetrahydrofolate + Glycine + H2O <=> Tetrahydrofolate + L-Serine (R00945, EC 2.1.2.1). Catalysed by glycine hydroxymethyltransferase: Clim_1965.
Glycine => Ammonia. Glycine + Tetrahydrofolate + NAD+ <=> 5,10-Methylenetetrahydrofolate + Ammonia + CO2 + NADH + H+ (R01221, EC 1.4.1.27). Catalysed by glycine cleavage system P protein (glycine dehydrogenase) subunit 1: Clim_0621; glycine cleavage system P protein (glycine dehydrogenase) subunit 2: Clim_0163; dihydrolipoyl dehydrogenase: Clim_1379, Clim_1494; glycine cleavage system T protein (aminomethyltransferase): Clim_0417; glycine cleavage system H protein: Clim_0620.
L-Glutamate => L-Glutamine. ATP + L-Glutamate + Ammonia <=> ADP + Orthophosphate + L-Glutamine (R00253, EC 6.3.1.2). Catalysed by glutamine synthetase: Clim_0919.
Acetate => Acetyl-CoA. ATP + Acetate + CoA <=> AMP + Diphosphate + Acetyl-CoA (R00235, EC 6.2.1.1). Catalysed by acetyl-CoA synthetase: Clim_0597.
N-Formylderivatives => Formate. 10-Formyltetrahydrofolate + H2O <=> Formate + Tetrahydrofolate (R00944, EC 3.5.1.10). Catalysed by formyltetrahydrofolate deformylase: Clim_0638.

Modules complete in this genome
Glycine cleavage system (M00621)
